Riboflavin biosynthesis in Leptospira idonii

Class: Cofactor biosynthesis. Proteins placed by automatic annotation (unreviewed entries).

Sub-pathway: 2-hydroxy-3-oxobutyl phosphate from D-ribulose 5-phosphate
Step 1 of 1: 3,4-dihydroxy-2-butanone-4-phosphate synthase (EC 4.1.99.12); GTP cyclohydrolase II (EC 3.5.4.25). Genes: ribBA (EHS15_04995, A0A4V3JYA4)
  D-ribulose 5-phosphate = (2S)-2-hydroxy-3-oxobutyl phosphate + formate + H(+) [RHEA:18457]
  GTP + 4 H2O = 2,5-diamino-6-hydroxy-4-(5-phosphoribosylamino)-pyrimidine + formate + 2 phosphate + 3 H(+) [RHEA:23704]

Sub-pathway: riboflavin from 2-hydroxy-3-oxobutyl phosphate and 5-amino-6-(D-ribitylamino)uracil
Step 1 of 2: 6,7-dimethyl-8-ribityllumazine synthase (EC 2.5.1.78). Genes: ribH (EHS15_05680, A0A4R9M2L4)
  (2S)-2-hydroxy-3-oxobutyl phosphate + 5-amino-6-(D-ribitylamino)uracil = 6,7-dimethyl-8-(1-D-ribityl)lumazine + phosphate + 2 H2O + H(+) [RHEA:26152]
